A KEGG organism pathway
Organism: Methanolobus mangrovi (Prokaryotes > Archaea > Methanobacteriota > Methanolobus)
Genes are placed on KEGG's reference pathway by orthology. The organism may not use every step.

Reaction sequence 1:
(1) L-Aspartate => Iminoaspartate. L-Aspartate + NAD+ <=> Iminoaspartate + NADH + H+ (R07410, EC 1.4.1.21). Catalysed by aspartate dehydrogenase: RE476_07975. Alternatively: L-Aspartate + NADP+ <=> Iminoaspartate + NADPH + H+ (R07407, EC 1.4.1.21). Catalysed by aspartate dehydrogenase: RE476_07975.
(2) Iminoaspartate => Quinolinate. Quinolinate + 2 H2O + Orthophosphate <=> Iminoaspartate + Glycerone phosphate (R04292, EC 2.5.1.72). Catalysed by quinolinate synthase: nadA (RE476_06815), nadA (RE476_07980).
(3) Quinolinate => Nicotinate D-ribonucleotide. Nicotinate D-ribonucleotide + Diphosphate + CO2 <=> Quinolinate + 5-Phospho-alpha-D-ribose 1-diphosphate (R03348, EC 2.4.2.19). Catalysed by nicotinate-nucleotide pyrophosphorylase (carboxylating): nadC (RE476_07970), RE476_10705.
(4) Nicotinate D-ribonucleotide <=> Deamino-NAD+. ATP + Nicotinate D-ribonucleotide <=> Diphosphate + Deamino-NAD+ (R03005, EC 2.7.7.1). Catalysed by nicotinamide-nucleotide adenylyltransferase: RE476_11465.
(5) Deamino-NAD+ => NAD+. ATP + Deamino-NAD+ + Ammonia <=> AMP + Diphosphate + NAD+ (R00189, EC 6.3.1.5). Catalysed by NAD+ synthase: RE476_10580.

Further reactions:
Succinate semialdehyde => Succinate. Succinate semialdehyde + NAD+ + H2O <=> Succinate + NADH + H+ (R00713, EC 1.2.1.16). Catalysed by succinate-semialdehyde dehydrogenase / glutarate-semialdehyde dehydrogenase: RE476_09560, RE476_09565.
Succinate semialdehyde => Succinate. Succinate semialdehyde + NADP+ + H2O <=> Succinate + NADPH + H+ (R00714, EC 1.2.1.16, 1.2.1.79). Catalysed by succinate-semialdehyde dehydrogenase / glutarate-semialdehyde dehydrogenase: RE476_09560, RE476_09565.
Nicotinate D-ribonucleotide <=> Nicotinate. Nicotinate D-ribonucleotide + Diphosphate + ADP + Orthophosphate <=> Nicotinate + 5-Phospho-alpha-D-ribose 1-diphosphate + ATP + H2O + H+ (R01724, EC 6.3.4.21). Catalysed by nicotinate phosphoribosyltransferase: pncB (RE476_03475).
Nicotinate D-ribonucleotide => Nicotinate D-ribonucleoside. Nicotinate D-ribonucleotide + H2O <=> Nicotinate D-ribonucleoside + Orthophosphate (R03346, EC 3.1.3.5). Catalysed by 5'/3'-nucleotidase: surE (RE476_12625).
Deamino-NAD+ => Nicotinate D-ribonucleotide. Deamino-NAD+ + H2O <=> AMP + Nicotinate D-ribonucleotide (R03004, EC 3.6.1.22). Catalysed by NAD+ diphosphatase: nudC (RE476_03250).
NAD+ => Nicotinamide D-ribonucleotide. NAD+ + H2O <=> AMP + Nicotinamide D-ribonucleotide (R00103, EC 3.6.1.22). Catalysed by NAD+ diphosphatase: nudC.
Nicotinamide D-ribonucleotide <=> NAD+. ATP + Nicotinamide D-ribonucleotide <=> Diphosphate + NAD+ (R00137, EC 2.7.7.1). Catalysed by nicotinamide-nucleotide adenylyltransferase: RE476_11465.
NAD+ => NADP+. ATP + NAD+ <=> ADP + NADP+ (R00104, EC 2.7.1.23). Catalysed by NAD+ kinase: RE476_02100.
NAD+ => Nicotinamide. NAD+ + Histone N6-acetyl-L-lysine + H2O <=> Nicotinamide + Histone-L-lysine + O-Acetyl-ADP-ribose + H+ (R10633, EC 2.3.1.286). Catalysed by NAD-dependent protein deacetylase/lipoamidase: RE476_03285.
NAD+ => Nicotinamide. NAD+ + Protein N6-acetyl-L-lysine + H2O <=> Nicotinamide + Protein lysine + O-Acetyl-ADP-ribose + H+ (R10634, EC 2.3.1.286). Catalysed by NAD-dependent protein deacetylase/lipoamidase: RE476_03285.
Nicotinamide D-ribonucleotide => Nicotinamide-beta-riboside. Nicotinamide D-ribonucleotide + H2O <=> Nicotinamide-beta-riboside + Orthophosphate (R02323, EC 3.1.3.5). Catalysed by 5'/3'-nucleotidase: surE.

This pathway is Nicotinate and nicotinamide metabolism - Methanolobus mangrovi.
KEGG pathway mmav00760
Class: Metabolism > Metabolism of cofactors and vitamins
